Triacylglycerol biosynthesis in Mycobacterium hiberniae

Class: Glycerolipid metabolism. Proteins placed by automatic annotation (unreviewed entries).

Member: diacylglycerol O-acyltransferase (EC 2.3.1.20). Genes: MHIB_19440 (A0A7I7X1C2), MHIB_08760 (A0A7I7X2H0), MHIB_24230 (A0A7I7X481), MHIB_33220 (A0A7I7X5K3), MHIB_30450 (A0A7I7X705), MHIB_40020 (A0A7I7X7R3), MHIB_37510 (A0A7I7X8U7)
  an acyl-CoA + a 1,2-diacyl-sn-glycerol = a triacyl-sn-glycerol + CoA [RHEA:10868]
